Pathway: Other glycan degradation - Mesitornis unicolor (brown roatelo)
KEGG pathway mui00511
Organism: Mesitornis unicolor (brown roatelo) (Eukaryotes > Animals > Birds > other Neoaves)
Derived from the reference map by orthology, which does not show that the pathway is active here.
Class: Metabolism > Glycan biosynthesis and metabolism

## Genes
  NEU4 (104535996): sialidase-4 [K12357; EC 3.2.1.18]
  NEU2 (104533177): sialidase-2 [K12357; EC 3.2.1.18]
  104547980: beta-galactosidase-like [K12309; EC 3.2.1.23]
  HEXA (104539419): beta-hexosaminidase subunit alpha [K12373; EC 3.2.1.52]
  HEXB (104547842): beta-hexosaminidase subunit beta [K12373; EC 3.2.1.52]
  HEXD (104533948): hexosaminidase D [K14459; EC 3.2.1.52]
  MAN2C1 (104537262): alpha-mannosidase 2C1 [K01191; EC 3.2.1.24]
  MAN2B2 (104536341): epididymis-specific alpha-mannosidase [K12312; EC 3.2.1.24]
  MANBA (104533395): beta-mannosidase [K01192; EC 3.2.1.25]
  FUCA2 (104540170): plasma alpha-L-fucosidase [K01206; EC 3.2.1.51]
  FUCA1 (104533406): tissue alpha-L-fucosidase [K01206; EC 3.2.1.51]
  AGA (104534209): N(4)-(beta-N-acetylglucosaminyl)-L-asparaginase [K01444; EC 3.5.1.26]
  104534504: LOW QUALITY PROTEIN: glucosylceramidase-like [K01201; EC 3.2.1.45]
  104537661: LOW QUALITY PROTEIN: glucosylceramidase-like [K01201; EC 3.2.1.45]
  GBA2 (104538214): non-lysosomal glucosylceramidase [K17108; EC 3.2.1.45]
